# Phytohormone action > brassinosteroid > perception and signal transduction > receptor complex > receptor kinase inhibitor (BKI)

Organism: Olea europaea
Source: MapMan bin assignment (PLAZA 5.0)

Genes assigned to this bin (5):
Oeu011539.1, Oeu011558.1, Oeu029881.1, Oeu044838.1, Oeu057287.1

Identifier: 11.3.2.1.3
Parent bin: Phytohormone action > brassinosteroid > perception and signal transduction > receptor complex
